Heme O biosynthesis in Cereibacter azotoformans

Class: Porphyrin-containing compound metabolism. Proteins placed by automatic annotation (unreviewed entries).

Sub-pathway: heme O from protoheme
Step 1 of 1: heme o synthase (EC 2.5.1.141). Genes: ctaB (C8J28_109129, A0A2T5K6Y0)
  heme b + (2E,6E)-farnesyl diphosphate + H2O = Fe(II)-heme o + diphosphate [RHEA:28070]
